L-methionine biosynthesis via salvage pathway in Haliangium ochraceum DSM 14365

Class: Amino-acid biosynthesis. Proteins placed by automatic annotation (unreviewed entries).

Sub-pathway: S-methyl-5-thio-alpha-D-ribose 1-phosphate from S-methyl-5'-thioadenosine (phosphorylase route)
Step 1 of 1: S-methyl-5'-thioadenosine phosphorylase (EC 2.4.2.28). Genes: mtnP (Hoch_6331, D0LNX5)
  S-methyl-5'-thioadenosine + phosphate = 5-(methylsulfanyl)-alpha-D-ribose 1-phosphate + adenine [RHEA:11852]

Sub-pathway: L-methionine from S-methyl-5-thio-alpha-D-ribose 1-phosphate
Step 1 of 6: S-methyl-5-thioribose-1-phosphate isomerase (EC 5.3.1.23). Genes: mtnA (Hoch_6765, D0LUA6)
  5-(methylsulfanyl)-alpha-D-ribose 1-phosphate = 5-(methylsulfanyl)-D-ribulose 1-phosphate [RHEA:19989]
Step 2 of 6: methylthioribulose 1-phosphate dehydratase (EC 4.2.1.109). Genes: mtnB (Hoch_4248, D0LL25)
  5-(methylsulfanyl)-D-ribulose 1-phosphate = 5-methylsulfanyl-2,3-dioxopentyl phosphate + H2O [RHEA:15549]
